# Glycine, serine and threonine metabolism - Alteromonas macleodii English Channel 673
KEGG pathway amg00260
Organism: Alteromonas macleodii English Channel 673 (Prokaryotes > Bacteria > other Gammaproteobacteria > Alteromonas)
Projected from a reference pathway through KEGG orthologs, so not all of it need apply to this organism.
Class: Metabolism > Amino acid metabolism

## Threonine biosynthesis, aspartate => homoserine => threonine (module M00018, complete in this genome)
1. L-Aspartate => 4-Phospho-L-aspartate. ATP + L-Aspartate <=> ADP + 4-Phospho-L-aspartate (R00480, EC 2.7.2.4). Catalysed by aspartate kinase: AMEC673_03360; bifunctional aspartokinase / homoserine dehydrogenase 1: thrA (AMEC673_14815).
2. 4-Phospho-L-aspartate => L-Aspartate 4-semialdehyde. L-Aspartate 4-semialdehyde + Orthophosphate + NADP+ <=> 4-Phospho-L-aspartate + NADPH + H+ (R02291, EC 1.2.1.11). Catalysed by aspartate-semialdehyde dehydrogenase: AMEC673_06200, AMEC673_12000.
3. L-Aspartate 4-semialdehyde <=> L-Homoserine. L-Homoserine + NAD+ <=> L-Aspartate 4-semialdehyde + NADH + H+ (R01773, EC 1.1.1.3). Catalysed by bifunctional aspartokinase / homoserine dehydrogenase 1: thrA. Alternatively: L-Homoserine + NADP+ <=> L-Aspartate 4-semialdehyde + NADPH + H+ (R01775, EC 1.1.1.3). Catalysed by bifunctional aspartokinase / homoserine dehydrogenase 1: thrA.
4. L-Homoserine => O-Phospho-L-homoserine. ATP + L-Homoserine <=> ADP + O-Phospho-L-homoserine (R01771, EC 2.7.1.39). Catalysed by homoserine kinase: AMEC673_14810.
5. O-Phospho-L-homoserine => L-Threonine. O-Phospho-L-homoserine + H2O <=> L-Threonine + Orthophosphate (R01466, EC 4.2.3.1). Catalysed by threonine synthase: AMEC673_14805.

## Serine biosynthesis, glycerate-3P => serine (module M00020, complete in this genome)
1. 3-Phospho-D-glycerate <=> 3-Phosphonooxypyruvate. 3-Phospho-D-glycerate + NAD+ <=> 3-Phosphonooxypyruvate + NADH + H+ (R01513, EC 1.1.1.95). Catalysed by D-3-phosphoglycerate dehydrogenase / 2-oxoglutarate reductase: AMEC673_14285.
2. 3-Phosphonooxypyruvate <=> O-Phospho-L-serine. O-Phospho-L-serine + 2-Oxoglutarate <=> 3-Phosphonooxypyruvate + L-Glutamate (R04173, EC 2.6.1.52). Catalysed by phosphoserine aminotransferase: AMEC673_10425.
3. O-Phospho-L-serine => L-Serine. O-Phospho-L-serine + H2O <=> L-Serine + Orthophosphate (R00582, EC 3.1.3.3). Catalysed by phosphoserine phosphatase: AMEC673_12785.

## Betaine biosynthesis, choline => betaine (module M00555, complete in this genome)
1. Choline => Betaine aldehyde. Choline + Acceptor <=> Betaine aldehyde + Reduced acceptor (R01025, EC 1.1.99.1). Catalysed by choline dehydrogenase: AMEC673_13735.
2. Betaine aldehyde => Betaine. Betaine aldehyde + NAD+ + H2O <=> Betaine + NADH + 2 H+ (R02565, EC 1.2.1.8). Catalysed by betaine-aldehyde dehydrogenase: AMEC673_13730. Alternatively: Betaine aldehyde + NADP+ + H2O <=> Betaine + NADPH + 2 H+ (R02566, EC 1.2.1.8). Catalysed by betaine-aldehyde dehydrogenase: AMEC673_13730.

## Glycine cleavage system (module M00621, complete in this genome)
1. Glycine + Lipoylprotein <=> [Protein]-S8-aminomethyldihydrolipoyllysine + CO2 (R03425, EC 1.4.4.2). Catalysed by glycine cleavage system P protein (glycine dehydrogenase): AMEC673_14155.
2. [Protein]-S8-aminomethyldihydrolipoyllysine + Tetrahydrofolate <=> Dihydrolipoylprotein + 5,10-Methylenetetrahydrofolate + Ammonia (R04125, EC 2.1.2.10). Catalysed by glycine cleavage system T protein (aminomethyltransferase): gcvT (AMEC673_14165).
3. Dihydrolipoylprotein => Lipoylprotein. Dihydrolipoylprotein + NAD+ <=> Lipoylprotein + NADH + H+ (R03815, EC 1.8.1.4). Catalysed by dihydrolipoyl dehydrogenase: AMEC673_14340.
4. From the substrate of step 2: Glycine + Tetrahydrofolate => Ammonia + 5,10-Methylenetetrahydrofolate. Glycine + Tetrahydrofolate + NAD+ <=> 5,10-Methylenetetrahydrofolate + Ammonia + CO2 + NADH + H+ (R01221, EC 1.4.1.27). Catalysed by glycine cleavage system P protein (glycine dehydrogenase): AMEC673_14155; dihydrolipoyl dehydrogenase: AMEC673_14340; glycine cleavage system T protein (aminomethyltransferase): gcvT; glycine cleavage system H protein: AMEC673_14160.

## Further reactions
Glycine <=> L-Serine. 5,10-Methylenetetrahydrofolate + Glycine + H2O <=> Tetrahydrofolate + L-Serine (R00945, EC 2.1.2.1). Catalysed by glycine hydroxymethyltransferase: glyA (AMEC673_02300), glyA (AMEC673_12755).
L-Serine => Pyruvate. L-Serine <=> Pyruvate + Ammonia (R00220, EC 4.3.1.17, 4.3.1.19). Catalysed by L-serine dehydratase: AMEC673_09745; threonine dehydratase: AMEC673_16330, AMEC673_19250.
Glycine <=> L-2-Amino-3-oxobutanoic acid. Acetyl-CoA + Glycine <=> CoA + L-2-Amino-3-oxobutanoic acid (R00371, EC 2.3.1.29). Catalysed by glycine C-acetyltransferase: AMEC673_00300.
Glycine <=> Glyoxylate. Glycine + 2-Oxoglutarate <=> Glyoxylate + L-Glutamate (R00372, EC 2.6.1.44). Catalysed by alanine-glyoxylate transaminase / serine-glyoxylate transaminase / serine-pyruvate transaminase: AMEC673_09810.
L-Threonine => 2-Oxobutanoate. L-Threonine <=> 2-Oxobutanoate + Ammonia (R00996, EC 4.3.1.19). Catalysed by threonine dehydratase: AMEC673_16330, AMEC673_19250.
L-Threonine => L-2-Amino-3-oxobutanoic acid. L-Threonine + NAD+ <=> L-2-Amino-3-oxobutanoic acid + NADH + H+ (R01465, EC 1.1.1.103). Catalysed by threonine 3-dehydrogenase: tdh (AMEC673_00305).
L-Serine <=> Hydroxypyruvate. L-Serine + Pyruvate <=> Hydroxypyruvate + L-Alanine (R00585, EC 2.6.1.51). Catalysed by alanine-glyoxylate transaminase / serine-glyoxylate transaminase / serine-pyruvate transaminase: AMEC673_09810.
L-Serine <=> Glycine. L-Serine + Glyoxylate <=> Hydroxypyruvate + Glycine (R00588, EC 2.6.1.45). Catalysed by alanine-glyoxylate transaminase / serine-glyoxylate transaminase / serine-pyruvate transaminase: AMEC673_09810.
L-Serine <=> D-Serine (R00589, EC 5.1.1.10). Catalysed by amino-acid racemase: AMEC673_19150.
L-Serine => Phosphatidylserine. CDP-diacylglycerol + L-Serine <=> CMP + Phosphatidylserine (R01800, EC 2.7.8.8). Catalysed by CDP-diacylglycerol---serine O-phosphatidyltransferase: AMEC673_12580.
L-Serine => L-Tryptophan. L-Serine + Indoleglycerol phosphate <=> L-Tryptophan + D-Glyceraldehyde 3-phosphate + H2O (R02722, EC 4.2.1.20). Catalysed by tryptophan synthase alpha chain: AMEC673_06520; tryptophan synthase beta chain: AMEC673_06525.
D-Glycerate <=> Hydroxypyruvate. D-Glycerate + NAD+ <=> Hydroxypyruvate + NADH + H+ (R01388, EC 1.1.1.29). Catalysed by glycerate dehydrogenase: AMEC673_19320.
D-Glycerate => 3-Phospho-D-glycerate. ATP + D-Glycerate <=> ADP + 3-Phospho-D-glycerate (R01514, EC 2.7.1.31). Catalysed by D-glycerate 3-kinase: AMEC673_10605.
2-Phospho-D-glycerate <=> 3-Phospho-D-glycerate (R01518, EC 5.4.2.11). Catalysed by 2,3-bisphosphoglycerate-dependent phosphoglycerate mutase: AMEC673_01435.

## Modules complete in this genome
Serine biosynthesis, glycerate-3P => serine (M00020)
Threonine biosynthesis, aspartate => homoserine => threonine (M00018)
Betaine biosynthesis, choline => betaine (M00555)
Glycine cleavage system (M00621)
